Organism: Solanum lycopersicum
Source: LycoCyc Gramene table (computationally predicted pathway/genome database)
The source copy stores no step order; order and directions below are inferred from shared metabolites.

Reaction steps:
1. H+ + L-glutamate + ATP + NADPH <=> ADP + L-glutamate 5-semialdehyde + NADP+ + phosphate
   enzyme: δ1-pyrroline-5-carboxylate synthetase, encoded by SGN-U575897, SGN-U597971, SGN-U603501
2. L-glutamate + L-glutamate 5-semialdehyde => L-ornithine + 2-oxoglutarate (EC 2.6.1.13)
   enzyme: ornithine-oxo-acid transaminase||ornithine-oxo-acid transaminase, encoded by SGN-U563984
3. (S)-1-pyrroline-5-carboxylate + NAD(P)H + 2 H+ => L-proline + NAD(P)+ (EC 1.5.1.2)
   enzyme: pyrroline-5-carboxylate reductase, encoded by SGN-U567857

Genes (5): SGN-U575897, SGN-U597971, SGN-U603501, SGN-U563984, SGN-U567857

The pathway described above is: proline biosynthesis III

Identifier: PWY-3341
Pathway class: L-proline Biosynthesis
Evidence in the reference record: experimental
References: PMID 8022935, 1384052, 9576796, 8103048, 15032841, 12602867, 14742440

Summary (from the reference record of this pathway):
In addition to be a major constituent of proteins, proline also acts as an osmotic protectant in bacteria, plants and animals that are under osmotic stress. In Arabidopsis, proline can account for up to 20% of the free amino acid pool after salt stress[PMID 8022935]. There are two alternative routes in proline biosynthesis in higher plants: the ornithine and the glutamate pathways. It is also known that, as in plants, both ornithine and glutamate are precursors of proline biosynthesis in microorganisms and mammals. The plant glutamate pathway differs from that in bacteria and human. In bacteria and human, the conversion of glutamate to glutamate-5-semialdehyde (GSA) is catalyzed by two enzymes via two consecutive reactions, whereas, in higher plants the conversion is catalyzed by a bi-functional enzyme in a single reaction[PMID 1384052]. Many research activities have been devoted to understand the relative contributions of the two alternative pathways to the increased proline accumulations under stress. Measurement of free proline content and gene expression and enzyme activity levels from salt-stress treated plants[PMID 9576796] showed that in young Arabidopsis plants, both the ornithine and the glutamate pathways contribute to the increase of proline level during osmotic stress, whereas, in adult plants, only the glutamate pathway plays an important role in proline accumulation. The decreased ornithine aminotransferase (OAT) and increased pyrroline-5-carboxylate synthetase (P5CS) transcripts level in salt-stressed month bean plants suggested that the glutamate pathway is the major contributor in proline accumulation upon osmotic stress[PMID 8103048]. The same study also found that the glutamate pathway is upregulated under nitrogen limitation, whereas, the ornithine pathway is prominent under high nitrogen input. Studies of transcripts level of P5CS and OAT and their correlations with the free proline content in Medicago, however, suggested that both the ornithine and the glutamate pathways contribute to the osmotic stress-induced proline accumulation[PMID 15032841]. Abscisic acid (ABA) and salt stress stimulate proline biosynthesis in plants[PMID 12602867]. On the other hand, phospholipase D (PLD) was shown a negative regulator of proline biosynthesis in Arabidopsis thaliana[PMID 14742440]. The first reaction catalyzed by P5CS is the rate-limiting step. P5CS is primarily regulated at the transcriptional level[PMID 9351242].
